Ethanolamine degradation in Hydrogenovibrio marinus

Class: Amine and polyamine degradation. Proteins placed by automatic annotation (unreviewed entries).

Member: ethanolamine ammonia-lyase (EC 4.3.1.7). Genes: eutC (EI16_03570, A0A066ZNJ5), eutB (EI16_03575, A0A066ZSX9)
  ethanolamine = acetaldehyde + NH4(+) [RHEA:15313]
